Pathway: VEGF signaling pathway - Aquila chrysaetos chrysaetos (golden eagle)
KEGG pathway achc04370
Organism: Aquila chrysaetos chrysaetos (golden eagle) (Eukaryotes > Animals > Birds > Accipitriformes)
Derived from the reference map by orthology, which does not show that the pathway is active here.
Class: Environmental Information Processing > Signal transduction

[Interactions and regulation (reference wiring, genes placed by orthology)]
VEGFA activates KDR.
KDR activates PLCG1/PLCG2/115340577 [PLCG1], SHC2, PTK2, PXN, CDC42, PIK3CD group (PIK3CD, PIK3CB, PIK3CA, PIK3R1, PIK3R2, 115348975 [PIK3R1_2_3], 121233034 [PIK3R1_2_3]) and SRC.
PLCG1/PLCG2/115340577 [PLCG1] activates PPP3CA group (PPP3CA, PPP3CB, PPP3CC, PPP3R1) and PLA2G4F group (PLA2G4F, PLA2G4C, PLA2G4A, 115334029 [PLA2G4], 115336920 [PLA2G4], 115336927 [PLA2G4], 115336931 [PLA2G4], 115338603 [PLA2G4], 115338604 [PLA2G4], 115350857 [PLA2G4], 115353588 [PLA2G4]) via Calcium cation.
PLCG1/PLCG2/115340577 [PLCG1] activates PRKCA/PRKCB via Diacylglycerol.
PRKCA/PRKCB activates RAF1.
PRKCA/PRKCB activates SPHK1 by phosphorylation.
SPHK1 acts indirectly on HRAS/KRAS/NRAS.
HRAS/KRAS/NRAS activates RAF1.
RAF1 activates MAP2K1/MAP2K2 by phosphorylation.
MAP2K1/MAP2K2 activates MAPK1 by phosphorylation.
MAPK1 activates PLA2G4F group.
PPP3CA group activates NFATC2 by dephosphorylation.
NFATC2 induces expression of PTGS2.
SRC activates PIK3CD group.
PIK3CD group activates RAC1/RAC2/RAC3 and AKT1 group (AKT1, AKT3, 115338049 [AKT], 115338050 [AKT]) via Phosphatidylinositol-3,4,5-trisphosphate.
AKT1 group inhibits CASP9 by phosphorylation.
CDC42 activates MAPK13 group (MAPK13, MAPK11, MAPK12, 115334828 [P38]).
MAPK13 group activates MAPKAPK2/MAPKAPK3 by phosphorylation.
MAPKAPK2/MAPKAPK3 activates HSPB1 by phosphorylation.

[Genes]
VEGFA (115350086): vascular endothelial growth factor A isoform X1 [K05448]
KDR (115343684): vascular endothelial growth factor receptor 2 [K05098; EC 2.7.10.1]
PLCG1 (115339114): 1-phosphatidylinositol 4,5-bisphosphate phosphodiesterase gamma-1 isoform X1 [K01116; EC 3.1.4.11]
115340577: 1-phosphatidylinositol 4,5-bisphosphate phosphodiesterase gamma-1-like isoform X1 [K01116; EC 3.1.4.11]
PLCG2 (115345998): 1-phosphatidylinositol 4,5-bisphosphate phosphodiesterase gamma-2 isoform X1 [K05859; EC 3.1.4.11]
PRKCA (115341437): protein kinase C alpha type isoform X1 [K02677; EC 2.7.11.13]
PRKCB (115335844): protein kinase C beta type isoform X1 [K19662; EC 2.7.11.13]
SPHK1 (115341172): sphingosine kinase 1 [K04718; EC 2.7.1.91]
HRAS (115351819): GTPase HRas [K02833]
KRAS (115352540): GTPase KRas isoform X2 [K07827]
NRAS (115335439): GTPase NRas isoform X1 [K07828]
RAF1 (115353699): RAF proto-oncogene serine/threonine-protein kinase isoform X1 [K04366; EC 2.7.11.1]
MAP2K1 (115342153): dual specificity mitogen-activated protein kinase kinase 1 [K04368; EC 2.7.12.2]
MAP2K2 (115349300): dual specificity mitogen-activated protein kinase kinase 2 isoform X1 [K04369; EC 2.7.12.2]
MAPK1 (115346261): mitogen-activated protein kinase 1 [K04371; EC 2.7.11.24]
115334029: cytosolic phospholipase A2 epsilon-like isoform X2 [K16342; EC 3.1.1.4]
115336920: cytosolic phospholipase A2 epsilon-like [K16342; EC 3.1.1.4]
115336927: cytosolic phospholipase A2 epsilon-like isoform X1 [K16342; EC 3.1.1.4]
115336931: cytosolic phospholipase A2 epsilon-like [K16342; EC 3.1.1.4]
PLA2G4F (115338339): cytosolic phospholipase A2 zeta [K16342; EC 3.1.1.4]
115338603: cytosolic phospholipase A2 epsilon-like [K16342; EC 3.1.1.4]
115338604: cytosolic phospholipase A2 epsilon-like [K16342; EC 3.1.1.4]
PLA2G4C (115344245): cytosolic phospholipase A2 gamma isoform X1 [K16342; EC 3.1.1.4]
PLA2G4A (115348713): cytosolic phospholipase A2 [K16342; EC 3.1.1.4]
115350857: cytosolic phospholipase A2 beta-like isoform X2 [K16342; EC 3.1.1.4]
115353588: cytosolic phospholipase A2 epsilon-like [K16342; EC 3.1.1.4]
PPP3CA (115341327): serine/threonine-protein phosphatase 2B catalytic subunit alpha isoform isoform X1 [K04348; EC 3.1.3.16]
PPP3CB (115347882): serine/threonine-protein phosphatase 2B catalytic subunit beta isoform isoform X1 [K04348; EC 3.1.3.16]
PPP3CC (115350283): serine/threonine-protein phosphatase 2B catalytic subunit gamma isoform isoform X1 [K04348; EC 3.1.3.16]
PPP3R1 (115344484): calcineurin subunit B type 1 isoform X1 [K06268]
NFATC2 (115339726): nuclear factor of activated T-cells, cytoplasmic 2 isoform X1 [K17332]
PTGS2 (115348714): prostaglandin G/H synthase 2 isoform X1 [K11987; EC 1.14.99.1]
PTK2 (115340288): focal adhesion kinase 1 isoform X1 [K05725; EC 2.7.10.2]
SHC2 (115349526): SHC-transforming protein 2 [K17447]
PXN (115346227): paxillin isoform X1 [K05760]
CDC42 (115342739): cell division control protein 42 homolog isoform X1 [K04393]
MAPK13 (115334823): mitogen-activated protein kinase 13 isoform X1 [K04441; EC 2.7.11.24]
115334828: mitogen-activated protein kinase 14 isoform X1 [K04441; EC 2.7.11.24]
MAPK11 (115341623): mitogen-activated protein kinase 11 [K04441; EC 2.7.11.24]
MAPK12 (115341838): mitogen-activated protein kinase 12 isoform X1 [K04441; EC 2.7.11.24]
MAPKAPK2 (115335241): MAP kinase-activated protein kinase 2 [K04443; EC 2.7.11.1]
MAPKAPK3 (115333423): MAP kinase-activated protein kinase 3 isoform X1 [K04444; EC 2.7.11.1]
HSPB1 (115346822): heat shock protein beta-1 [K04455]
SRC (115339513): proto-oncogene tyrosine-protein kinase Src isoform X3 [K05704; EC 2.7.10.2]
PIK3CD (115342450): phosphatidylinositol 4,5-bisphosphate 3-kinase catalytic subunit delta isoform [K00922; EC 2.7.1.153]
PIK3CB (115347173): phosphatidylinositol 4,5-bisphosphate 3-kinase catalytic subunit beta isoform [K00922; EC 2.7.1.153]
PIK3CA (115347305): phosphatidylinositol 4,5-bisphosphate 3-kinase catalytic subunit alpha isoform [K00922; EC 2.7.1.153]
PIK3R1 (115337134): phosphatidylinositol 3-kinase regulatory subunit alpha isoform X1 [K02649]
115348975: phosphatidylinositol 3-kinase regulatory subunit gamma isoform X1 [K02649]
PIK3R2 (115349575): phosphatidylinositol 3-kinase regulatory subunit beta isoform X1 [K02649]
121233034: phosphatidylinositol 3-kinase regulatory subunit alpha-like isoform X1 [K02649]
RAC1 (115335619): ras-related C3 botulinum toxin substrate 1 isoform X2 [K04392]
RAC2 (115352715): ras-related C3 botulinum toxin substrate 2 [K07860]
RAC3 (115340958): ras-related C3 botulinum toxin substrate 3 [K07861]
115338049: RAC-beta serine/threonine-protein kinase [K04456; EC 2.7.11.1]
115338050: RAC-beta serine/threonine-protein kinase-like isoform X1 [K04456; EC 2.7.11.1]
AKT1 (115347910): RAC-alpha serine/threonine-protein kinase [K04456; EC 2.7.11.1]
AKT3 (115350251): RAC-gamma serine/threonine-protein kinase isoform X1 [K04456; EC 2.7.11.1]
CASP9 (115343190): caspase-9 [K04399; EC 3.4.22.62]
